Organism: Saccharophagus degradans 2-40. Proteins placed by automatic annotation (unreviewed entries).

Sub-pathway: FAD from FMN
Step 1 of 1: FAD synthase (EC 2.7.7.2); riboflavin kinase (EC 2.7.1.26). Genes: Sde_2567 (Q21HK2)
  FMN + ATP + H(+) = FAD + diphosphate [RHEA:17237]
  riboflavin + ATP = FMN + ADP + H(+) [RHEA:14357]

Pathway: FAD biosynthesis (cofactor biosynthesis) in Saccharophagus degradans 2-40.
